GDP-alpha-D-mannose biosynthesis in Sitophilus oryzae

Class: Nucleotide-sugar biosynthesis. Proteins placed by automatic annotation (unreviewed entries).

Sub-pathway: alpha-D-mannose 1-phosphate from D-fructose 6-phosphate
Step 1 of 2: mannose-6-phosphate isomerase (EC 5.3.1.8). Genes: LOC115890960 (A0A6J2YWE7)
  D-mannose 6-phosphate = D-fructose 6-phosphate [RHEA:12356]
Step 2 of 2: phosphomannomutase (EC 5.4.2.8). Genes: LOC115884690 (A0A6J2Y7V6)
  alpha-D-mannose 1-phosphate = D-mannose 6-phosphate [RHEA:11140]

Not placed at a step:
Other members. Genes: LOC115889521 (A0A6J2YQ38)
